Pathway: Teichoic acid biosynthesis - Candidatus Woesebacteria bacterium GW2011_GWF1_31_35
KEGG pathway wba00552
Organism: Candidatus Woesebacteria bacterium GW2011_GWF1_31_35 (Prokaryotes > Bacteria > Bacteria incertae sedis > Bacteria candidate phyla)
Derived from the reference map by orthology, which does not show that the pathway is active here.
Only part of this genome's gene assignments is listed here.
Class: Metabolism > Glycan biosynthesis and metabolism

Teichoic acids (TAs) are a class of cell surface glycopolymers found in the cell wall of Gram-positive bacteria. They are anionic polymers consisting of glycerol phosphate (GroP) or ribitol phosphate (RboP) repeat units linked by phosphodiester bonds. There are two types of teichoic acids: wall teichoic acid (WTA), which is attached to peptidoglycan by a disaccharide linkage unit, and lipoteichoic acid (LTA), which is attached to the plasma membrane by the Glc-DAG anchor. The repat units of both WTA and LTA may further be modified by glycosyl residues and/or D-alanine esters, generating structural variations.

## Reactions
- di-trans,poly-cis-Undecaprenyl diphosphate => di-trans,poly-cis-Undecaprenyl phosphate. di-trans,poly-cis-Undecaprenyl diphosphate + H2O <=> di-trans,poly-cis-Undecaprenyl phosphate + Orthophosphate (R05627, EC 3.6.1.27). Catalysed by undecaprenyl-diphosphatase: bacA (UR17_C0001G0794).

## Other genes on the map
- UR17_C0001G0240: cell envelope-related transcriptional attenuator [K01005; EC 2.7.8.-]
